Amino acid metabolism > degradation > gamma-aminobutyrate (GABA)
Cyanidioschyzon merolae, MapMan bin assignment (Mercator4 X4, Ensembl Plants 39)

Identifier: 4.2.2
Parent bin: Amino acid metabolism > degradation
Child terms with annotated genes: Amino acid metabolism > degradation > gamma-aminobutyrate (GABA) > succinate formation (1); Amino acid metabolism > degradation > gamma-aminobutyrate (GABA) > gamma-hydroxybutyrate formation (1)

Amino acid metabolism > degradation > gamma-aminobutyrate (GABA) > succinate formation (1):
- CYME_CMR066C (succinate-semialdehyde dehydrogenase)

Amino acid metabolism > degradation > gamma-aminobutyrate (GABA) > gamma-hydroxybutyrate formation (1):
- CYME_CMJ086C (probable gamma hydroxybutyrate dehydrogenase)
